SPART: predicted functional interactions
Reactome functional interaction network. Organism: Homo sapiens.

- SPART has a predicted functional interaction (classifier score) with CLTC (0.91), DYNC1H1 (0.91), HADHA (0.91).